Phosphatidylinositol signaling system - Mycetomoellerius zeteki
KEGG pathway mzt04070
Organism: Mycetomoellerius zeteki (Eukaryotes > Animals > Insects > Hymenoptera)
Derived from the reference map by orthology, which does not show that the pathway is active here.
Only part of this genome's gene assignments is listed here.
Class: Environmental Information Processing > Signal transduction

Reactions:
- myo-Inositol + CDP-diacylglycerol => 1-Phosphatidyl-D-myo-inositol. CDP-diacylglycerol + myo-Inositol <=> CMP + 1-Phosphatidyl-D-myo-inositol (R01802, EC 2.7.8.11). Catalysed by CDP-diacylglycerol--inositol 3-phosphatidyltransferase: Pis (108724834).
- 1-Phosphatidyl-D-myo-inositol => 1,2-Diacyl-sn-glycerol + Inositol 1-phosphate. 1-Phosphatidyl-D-myo-inositol + H2O <=> Inositol 1-phosphate + 1,2-Diacyl-sn-glycerol (R03332, EC 3.1.4.11). Catalysed by phosphatidylinositol phospholipase C, gamma-1: sl (108721779); phosphatidylinositol phospholipase C, beta: 108722318; phosphatidylinositol phospholipase C, epsilon: 108730787.
- 1,2-Diacyl-sn-glycerol => Phosphatidate. ATP + 1,2-Diacyl-sn-glycerol <=> ADP + Phosphatidate (R02240, EC 2.7.1.107). Catalysed by diacylglycerol kinase (ATP): Dgkepsilon (108721730), rdgA (108722979), Dgk (108723334), 108726533, 108731122.
- Phosphatidate => CDP-diacylglycerol. CTP + Phosphatidate <=> Diphosphate + CDP-diacylglycerol (R01799, EC 2.7.7.41). Catalysed by phosphatidate cytidylyltransferase: Cds (108730599).
- 1-Phosphatidyl-D-myo-inositol => 1-Phosphatidyl-1D-myo-inositol 4-phosphate. ATP + 1-Phosphatidyl-D-myo-inositol <=> ADP + 1-Phosphatidyl-1D-myo-inositol 4-phosphate (R03361, EC 2.7.1.67). Catalysed by phosphatidylinositol 4-kinase A: Pi4KIIIalpha (108721014); phosphatidylinositol 4-kinase type 2: Pi4KIIalpha (108730998); phosphatidylinositol 4-kinase B: fwd (108730794).
- 1-Phosphatidyl-1D-myo-inositol 4-phosphate => 1-Phosphatidyl-D-myo-inositol 4,5-bisphosphate. ATP + 1-Phosphatidyl-1D-myo-inositol 4-phosphate <=> ADP + 1-Phosphatidyl-D-myo-inositol 4,5-bisphosphate (R03469, EC 2.7.1.68). Catalysed by 1-phosphatidylinositol-4-phosphate 5-kinase: PIP5K59B (108723309).
- 1-Phosphatidyl-D-myo-inositol 4,5-bisphosphate => D-myo-Inositol 1,4,5-trisphosphate + 1,2-Diacyl-sn-glycerol. 1-Phosphatidyl-D-myo-inositol 4,5-bisphosphate + H2O <=> D-myo-Inositol 1,4,5-trisphosphate + 1,2-Diacyl-sn-glycerol (R03435, EC 3.1.4.11). Catalysed by phosphatidylinositol phospholipase C, gamma-1: sl; phosphatidylinositol phospholipase C, beta: 108722318; phosphatidylinositol phospholipase C, epsilon: 108730787.
- D-myo-Inositol 1,4,5-trisphosphate => 1D-myo-Inositol 1,4-bisphosphate. D-myo-Inositol 1,4,5-trisphosphate + H2O <=> 1D-myo-Inositol 1,4-bisphosphate + Orthophosphate (R03394, EC 3.1.3.56). Catalysed by inositol polyphosphate 5-phosphatase INPP5A: 5PtaseI (108727374).
- 1D-myo-Inositol 1,4-bisphosphate => myo-Inositol 4-phosphate. 1D-myo-Inositol 1,3,4-trisphosphate + H2O <=> D-myo-Inositol 3,4-bisphosphate + Orthophosphate (R03427, EC 3.1.3.57). Catalysed by inositol polyphosphate 1-phosphatase: Ipp (108725727).
- D-myo-Inositol 1,4,5-trisphosphate => 1D-myo-Inositol 1,3,4,5-tetrakisphosphate. ATP + D-myo-Inositol 1,4,5-trisphosphate <=> ADP + 1D-myo-Inositol 1,3,4,5-tetrakisphosphate (R03433, EC 2.7.1.127). Catalysed by 1D-myo-inositol-triphosphate 3-kinase: IP3K1 (108729925).
- 1D-myo-Inositol 1,3,4,5-tetrakisphosphate => 1D-myo-Inositol 1,3,4-trisphosphate. 1D-myo-Inositol 1,3,4,5-tetrakisphosphate + H2O <=> 1D-myo-Inositol 1,3,4-trisphosphate + Orthophosphate (R03430, EC 3.1.3.56). Catalysed by inositol polyphosphate 5-phosphatase INPP5A: 5PtaseI.
- 1D-myo-Inositol 1,3,4-trisphosphate => D-myo-Inositol 3,4-bisphosphate. 1D-myo-Inositol 1,4-bisphosphate + H2O <=> myo-Inositol 4-phosphate + Orthophosphate (R03393, EC 3.1.3.57). Catalysed by inositol polyphosphate 1-phosphatase: Ipp.
- 1D-myo-Inositol 1,3,4-trisphosphate => 1D-myo-Inositol 1,3,4,6-tetrakisphosphate. ATP + 1D-myo-Inositol 1,3,4-trisphosphate <=> ADP + 1D-myo-Inositol 1,3,4,6-tetrakisphosphate (R03429, EC 2.7.1.159). Catalysed by inositol-1,3,4-trisphosphate 5/6-kinase / inositol-tetrakisphosphate 1-kinase: 108724144.
- 1D-myo-Inositol 1,3,4,6-tetrakisphosphate => 1D-myo-Inositol 1,3,4,5,6-pentakisphosphate. ATP + 1D-myo-Inositol 1,3,4,6-tetrakisphosphate <=> ADP + 1D-myo-Inositol 1,3,4,5,6-pentakisphosphate (R03478, EC 2.7.1.140). Catalysed by inositol-polyphosphate multikinase: 108723135.
- 1D-myo-Inositol 1,3,4,5,6-pentakisphosphate => Phytic acid. Phytic acid + ADP <=> 1D-myo-Inositol 1,3,4,5,6-pentakisphosphate + ATP (R05202, EC 2.7.1.158). Catalysed by inositol-pentakisphosphate 2-kinase: Ipk1 (108728585).
- Phytic acid => 1-Diphosinositol pentakisphosphate. ATP + Phytic acid <=> ADP + 1-Diphosinositol pentakisphosphate (R05799, EC 2.7.4.24). Catalysed by inositol-hexakisphosphate/diphosphoinositol-pentakisphosphate 1-kinase: l(1)G0196 (108724692).
- 5-PP-InsP5 => 1D-myo-Inositol 1,5-bis(diphosphate) 2,3,4,6-tetrakisphosphate. ATP + 5-PP-InsP5 <=> ADP + 1D-myo-Inositol 1,5-bis(diphosphate) 2,3,4,6-tetrakisphosphate (R08964, EC 2.7.4.24). Catalysed by inositol-hexakisphosphate/diphosphoinositol-pentakisphosphate 1-kinase: l(1)G0196.
- 1D-myo-Inositol 1,3,4,5-tetrakisphosphate => 1D-myo-Inositol 1,3,4,5,6-pentakisphosphate. ATP + 1D-myo-Inositol 1,3,4,5-tetrakisphosphate <=> ADP + 1D-myo-Inositol 1,3,4,5,6-pentakisphosphate (R10953, EC 2.7.1.151). Catalysed by inositol-polyphosphate multikinase: 108723135.
- D-myo-Inositol 1,4,5-trisphosphate => 1D-myo-Inositol 1,4,5,6-tetrakisphosphate. ATP + D-myo-Inositol 1,4,5-trisphosphate <=> ADP + 1D-myo-Inositol 1,4,5,6-tetrakisphosphate (R05800, EC 2.7.1.151). Catalysed by inositol-polyphosphate multikinase: 108723135.
- 1D-myo-Inositol 1,4,5,6-tetrakisphosphate => 1D-myo-Inositol 1,3,4,5,6-pentakisphosphate. ATP + 1D-myo-Inositol 1,4,5,6-tetrakisphosphate <=> ADP + 1D-myo-Inositol 1,3,4,5,6-pentakisphosphate (R05801, EC 2.7.1.151). Catalysed by inositol-polyphosphate multikinase: 108723135.
- 1-Phosphatidyl-D-myo-inositol 4,5-bisphosphate => 1-Phosphatidyl-1D-myo-inositol 4-phosphate. 1-Phosphatidyl-D-myo-inositol 4,5-bisphosphate + H2O <=> 1-Phosphatidyl-1D-myo-inositol 4-phosphate + Orthophosphate (R04404, EC 3.1.3.36). Catalysed by inositol polyphosphate 5-phosphatase INPP5B/F: Ocrl (108720470); inositol polyphosphate 5-phosphatase INPP5E: INPP5E (108727257); synaptojanin: Synj (108723335).
- 1-Phosphatidyl-1D-myo-inositol 4-phosphate => 1-Phosphatidyl-1D-myo-inositol 3,4-bisphosphate. ATP + 1-Phosphatidyl-1D-myo-inositol 4-phosphate <=> ADP + 1-Phosphatidyl-1D-myo-inositol 3,4-bisphosphate (R05795, EC 2.7.1.154). Catalysed by phosphatidylinositol-4-phosphate 3-kinase: Pi3K68D (108728997); phosphoinositide-3-kinase regulatory subunit alpha/beta/delta: Pi3K21B (108722299).
- 1-Phosphatidyl-1D-myo-inositol 3-phosphate => 1-Phosphatidyl-D-myo-inositol. 1-Phosphatidyl-1D-myo-inositol 3-phosphate + H2O <=> 1-Phosphatidyl-D-myo-inositol + Orthophosphate (R03363, EC 3.1.3.67). Catalysed by phosphatidylinositol-3,4,5-trisphosphate 3-phosphatase and dual-specificity protein phosphatase PTEN: Pten (108731921).
- 1-Phosphatidyl-D-myo-inositol => 1-Phosphatidyl-1D-myo-inositol 3-phosphate. ATP + 1-Phosphatidyl-D-myo-inositol <=> ADP + 1-Phosphatidyl-1D-myo-inositol 3-phosphate (R03362, EC 2.7.1.137, 2.7.1.154). Catalysed by phosphatidylinositol 3-kinase: Pi3K59F (108726640); phosphatidylinositol-4-phosphate 3-kinase: Pi3K68D; phosphoinositide-3-kinase regulatory subunit alpha/beta/delta: Pi3K21B.
- 1-Phosphatidyl-1D-myo-inositol 3-phosphate => 1-Phosphatidyl-1D-myo-inositol 3,5-bisphosphate. ATP + 1-Phosphatidyl-1D-myo-inositol 3-phosphate <=> ADP + 1-Phosphatidyl-1D-myo-inositol 3,5-bisphosphate (R05802, EC 2.7.1.150). Catalysed by 1-phosphatidylinositol-3-phosphate 5-kinase: fab1 (108723907).
- 1-Phosphatidyl-1D-myo-inositol 3,5-bisphosphate => 1-Phosphatidyl-1D-myo-inositol 5-phosphate. 1-Phosphatidyl-1D-myo-inositol 3,5-bisphosphate + H2O <=> 1-Phosphatidyl-1D-myo-inositol 5-phosphate + Orthophosphate (R10928, EC 3.1.3.95). Catalysed by myotubularin-related protein 1/2: mtm (108720836); myotubularin-related protein 3/4: 108721516; myotubularin-related protein 6/7/8: Mtmr6 (108730632); myotubularin-related protein 14: EDTP (108722272).
- 1-Phosphatidyl-1D-myo-inositol 5-phosphate => 1-Phosphatidyl-D-myo-inositol 4,5-bisphosphate. ATP + 1-Phosphatidyl-1D-myo-inositol 5-phosphate <=> ADP + 1-Phosphatidyl-D-myo-inositol 4,5-bisphosphate (R05803, EC 2.7.1.149). Catalysed by 1-phosphatidylinositol-5-phosphate 4-kinase: PIP4K (108731412).
- 1-Phosphatidyl-D-myo-inositol 4,5-bisphosphate => Phosphatidylinositol-3,4,5-trisphosphate. ATP + 1-Phosphatidyl-D-myo-inositol 4,5-bisphosphate <=> ADP + Phosphatidylinositol-3,4,5-trisphosphate (R04545, EC 2.7.1.153). Catalysed by phosphatidylinositol-4,5-bisphosphate 3-kinase catalytic subunit alpha/beta/delta: Pi3K92E (108731320); phosphoinositide-3-kinase regulatory subunit alpha/beta/delta: Pi3K21B.
- Phosphatidylinositol-3,4,5-trisphosphate => 1-Phosphatidyl-D-myo-inositol 4,5-bisphosphate. Phosphatidylinositol-3,4,5-trisphosphate + H2O <=> 1-Phosphatidyl-D-myo-inositol 4,5-bisphosphate + Orthophosphate (R04513, EC 3.1.3.67). Catalysed by phosphatidylinositol-3,4,5-trisphosphate 3-phosphatase and dual-specificity protein phosphatase PTEN: Pten.
- Phosphatidylinositol-3,4,5-trisphosphate => 1-Phosphatidyl-1D-myo-inositol 3,4-bisphosphate. Phosphatidylinositol-3,4,5-trisphosphate + H2O <=> 1-Phosphatidyl-1D-myo-inositol 3,4-bisphosphate + Orthophosphate (R09827, EC 3.1.3.36). Catalysed by inositol polyphosphate 5-phosphatase INPP5B/F: Ocrl; inositol polyphosphate 5-phosphatase INPP5E: INPP5E; synaptojanin: Synj.
- 1-Phosphatidyl-1D-myo-inositol 4-phosphate => 1,2-Diacyl-sn-glycerol + 1D-myo-Inositol 1,4-bisphosphate. 1-Phosphatidyl-1D-myo-inositol 4-phosphate + H2O <=> 1D-myo-Inositol 1,4-bisphosphate + 1,2-Diacyl-sn-glycerol (R10952, EC 3.1.4.11). Catalysed by phosphatidylinositol phospholipase C, gamma-1: sl; phosphatidylinositol phospholipase C, beta: 108722318; phosphatidylinositol phospholipase C, epsilon: 108730787.
- 1-Phosphatidyl-1D-myo-inositol 4-phosphate => 1-Phosphatidyl-D-myo-inositol. 1-Phosphatidyl-1D-myo-inositol 4-phosphate + H2O <=> 1-Phosphatidyl-D-myo-inositol + Orthophosphate (R11680, EC 3.1.3.-). Catalysed by phosphatidylinositol 4-phosphatase: Sac1 (108724086); phosphatidylinositol 4-phosphatase: sp3 (108730923).
- 1-Phosphatidyl-D-myo-inositol => 1-Phosphatidyl-1D-myo-inositol 5-phosphate. ATP + 1-Phosphatidyl-D-myo-inositol <=> ADP + 1-Phosphatidyl-1D-myo-inositol 5-phosphate (R10951, EC 2.7.1.150). Catalysed by 1-phosphatidylinositol-3-phosphate 5-kinase: fab1.

Other genes on the map:
- 108726599: neo-calmodulin [K02183]
- 108729082: calmodulin-like protein 4 [K02183]
- 108729940: calmodulin [K02183]
- Pkc53E (108723587): classical protein kinase C alpha type [K02677; EC 2.7.11.13]
- 108728144: inositol 1,4,5-triphosphate receptor type 1 [K04958]
- 108724882: Golgi-resident PAP phosphatase [K15759; EC 3.1.3.7]
